A KEGG organism pathway
Organism: Idiomarina abyssalis (Prokaryotes > Bacteria > other Gammaproteobacteria > Idiomarina)
Derived from the reference map by orthology, which does not show that the pathway is active here.
Only part of this genome's gene assignments is listed here.

## Reaction sequence 1
1) L-Glutamate => gamma-L-Glutamyl-L-cysteine. ATP + L-Glutamate + L-Cysteine <=> ADP + Orthophosphate + gamma-L-Glutamyl-L-cysteine (R00894, EC 6.3.2.2). Catalysed by glutamate---cysteine ligase: gshA (K5X84_08075).
2) gamma-L-Glutamyl-L-cysteine => Glutathione. ATP + gamma-L-Glutamyl-L-cysteine + Glycine <=> ADP + Orthophosphate + Glutathione (R00497, EC 6.3.2.3). Catalysed by glutathione synthase: gshB (K5X84_10470).

## Further reactions
- 5-Oxoproline => L-Glutamate. ATP + 5-Oxoproline + 2 H2O <=> ADP + Orthophosphate + L-Glutamate (R00251, EC 3.5.2.9). Catalysed by 5-oxoprolinase (ATP-hydrolysing) subunit A: K5X84_05275.
- NADPH + Glutathione disulfide => NADP+ + Glutathione. 2 Glutathione + NADP+ <=> Glutathione disulfide + NADPH + H+ (R00115, EC 1.8.1.7). Catalysed by glutathione reductase (NADPH): gorA (K5X84_11070).
- Glutathione => Cys-Gly + L-Glutamate. Glutathione + H2O <=> Cys-Gly + L-Glutamate (R00494, EC 3.4.19.13). Catalysed by gamma-glutamyltranspeptidase / glutathione hydrolase: ggt (K5X84_06820), ggt (K5X84_06935).
- Cys-Gly => Glycine + L-Cysteine. Cys-Gly + H2O <=> L-Cysteine + Glycine (R00899, EC 3.4.11.1, 3.4.11.2, 3.4.11.23). Catalysed by leucyl aminopeptidase: K5X84_00220, K5X84_03985, pepA (K5X84_09245); aminopeptidase N: pepN (K5X84_06320); PepB aminopeptidase: pepB (K5X84_10625).
- Glutathione + L-Amino acid => (5-L-Glutamyl)-L-amino acid + Cys-Gly. Glutathione + L-Amino acid <=> Cys-Gly + (5-L-Glutamyl)-L-amino acid (R01262, EC 2.3.2.2). Catalysed by gamma-glutamyltranspeptidase / glutathione hydrolase: ggt.
- RX + Glutathione => R-S-Glutathione. RX + Glutathione <=> Halide + R-S-Glutathione (R03522, EC 2.5.1.18). Catalysed by glutathione S-transferase: K5X84_01395, K5X84_12355.
- R-S-Glutathione => R-S-Cysteinylglycine + L-Glutamate. R-S-Glutathione + H2O <=> R-S-Cysteinylglycine + L-Glutamate (R03916, EC 2.3.2.2). Catalysed by gamma-glutamyltranspeptidase / glutathione hydrolase: ggt.
- R-S-Cysteinylglycine => S-Substituted L-cysteine + Glycine. R-S-Cysteinylglycine + H2O <=> S-Substituted L-cysteine + Glycine (R04951, EC 3.4.11.1, 3.4.11.2, 3.4.11.23). Catalysed by leucyl aminopeptidase: K5X84_00220, K5X84_03985, pepA; aminopeptidase N: pepN; PepB aminopeptidase: pepB.
- Glutathione <=> Cys-Gly + 5-Oxoproline (R11861, EC 4.3.2.7). Catalysed by glutathione-specific gamma-glutamylcyclotransferase: K5X84_10220.
- Glutathione => Glutathione disulfide. 2 Glutathione + ROOH <=> Glutathione disulfide + H2O + ROH (R12578, EC 1.11.1.27). Catalysed by glutaredoxin/glutathione-dependent peroxiredoxin: K5X84_11795.
- NADP+ => NADPH. Isocitrate + NADP+ <=> 2-Oxoglutarate + CO2 + NADPH + H+ (R00267, EC 1.1.1.42). Catalysed by isocitrate dehydrogenase: K5X84_05520.

This pathway is Glutathione metabolism - Idiomarina abyssalis.
KEGG pathway iab00480
Class: Metabolism > Metabolism of other amino acids

## Modules complete in this genome
- Glutathione biosynthesis, glutamate => glutathione (M00118)
